Peptidoglycan biosynthesis in Paenibacillus wynnii

Class: Cell wall biogenesis. Proteins placed by automatic annotation (unreviewed entries).

Member: D-alanine--D-alanine ligase (EC 6.3.2.4). Genes: ddl (PWYN_09075, A0A098MBR3)
  2 D-alanine + ATP = D-alanyl-D-alanine + ADP + phosphate + H(+) [RHEA:11224]
Member: UDP-N-acetylmuramate dehydrogenase (EC 1.3.1.98). Genes: murB (PWYN_21455, A0A098M3S5)
  UDP-N-acetyl-alpha-D-muramate + NADP(+) = UDP-N-acetyl-3-O-(1-carboxyvinyl)-alpha-D-glucosamine + NADPH + H(+) [RHEA:12248]
Member: glutamate racemase (EC 5.1.1.3). Genes: murI (PWYN_19050, A0A098M2V9), murI (PWYN_17020, A0A098M4F7)
  L-glutamate = D-glutamate [RHEA:12813]
Member: UDP-N-acetylmuramoyl-L-alanine--D-glutamate ligase (EC 6.3.2.9). Genes: murD (PWYN_26620, A0A098M6B0)
  UDP-N-acetyl-alpha-D-muramoyl-L-alanine + D-glutamate + ATP = UDP-N-acetyl-alpha-D-muramoyl-L-alanyl-D-glutamate + ADP + phosphate + H(+) [RHEA:16429]
Member: UDP-N-acetylglucosamine 1-carboxyvinyltransferase (EC 2.5.1.7). Genes: murA (PWYN_26605, A0A098M9A2), murA (PWYN_11435, A0A098MD22), murA (PWYN_14300, A0A098MEA2)
  phosphoenolpyruvate + UDP-N-acetyl-alpha-D-glucosamine = UDP-N-acetyl-3-O-(1-carboxyvinyl)-alpha-D-glucosamine + phosphate [RHEA:18681]
Member: UDP-N-acetylmuramate--L-alanine ligase (EC 6.3.2.8). Genes: murC (PWYN_27695, A0A098M9U4)
  UDP-N-acetyl-alpha-D-muramate + L-alanine + ATP = UDP-N-acetyl-alpha-D-muramoyl-L-alanine + ADP + phosphate + H(+) [RHEA:23372]
Member: UDP-N-acetylmuramoyl-L-alanyl-D-glutamate--2,6-diaminopimelate ligase (EC 6.3.2.13). Genes: murE (PWYN_26635, A0A098M7V7)
  UDP-N-acetyl-alpha-D-muramoyl-L-alanyl-D-glutamate + meso-2,6-diaminopimelate + ATP = UDP-N-acetyl-alpha-D-muramoyl-L-alanyl-gamma-D-glutamyl-meso-2,6-diaminopimelate + ADP + phosphate + H(+) [RHEA:23676]
Member: UDP-N-acetylmuramoyl-tripeptide--D-alanyl-D-alanine ligase (EC 6.3.2.10). Genes: murF (PWYN_26630, A0A098M9A4)
  D-alanyl-D-alanine + UDP-N-acetyl-alpha-D-muramoyl-L-alanyl-gamma-D-glutamyl-meso-2,6-diaminopimelate + ATP = UDP-N-acetyl-alpha-D-muramoyl-L-alanyl-gamma-D-glutamyl-meso-2,6-diaminopimeloyl-D-alanyl-D-alanine + ADP + phosphate + H(+) [RHEA:28374]
Member: phospho-N-acetylmuramoyl-pentapeptide-transferase (EC 2.7.8.13). Genes: mraY (PWYN_26625, A0A098M7U9)
  UDP-N-acetyl-alpha-D-muramoyl-L-alanyl-gamma-D-glutamyl-meso-2,6-diaminopimeloyl-D-alanyl-D-alanine + di-trans,octa-cis-undecaprenyl phosphate = di-trans,octa-cis-undecaprenyl diphospho-N-acetyl-alpha-D-muramoyl-L-alanyl-D-glutamyl-meso-2,6-diaminopimeloyl-D-alanyl-D-alanine + UMP [RHEA:28386]
Member: undecaprenyldiphospho-muramoylpentapeptide beta-N-acetylglucosaminyltransferase (EC 2.4.1.227). Genes: murG (PWYN_26610, A0A098M7V2)
  di-trans,octa-cis-undecaprenyl diphospho-N-acetyl-alpha-D-muramoyl-L-alanyl-D-glutamyl-meso-2,6-diaminopimeloyl-D-alanyl-D-alanine + UDP-N-acetyl-alpha-D-glucosamine = di-trans,octa-cis-undecaprenyl diphospho-[N-acetyl-alpha-D-glucosaminyl-(1->4)]-N-acetyl-alpha-D-muramoyl-L-alanyl-D-glutamyl-meso-2,6-diaminopimeloyl-D-alanyl-D-alanine + UDP + H(+) [RHEA:31227]
Other members. Genes: PWYN_17320 (A0A098M3B8), amj (PWYN_17785, A0A098M3I0), PWYN_22240 (A0A098M460), PWYN_25560 (A0A098M8R3), PWYN_06850 (A0A098MAM1), PWYN_11605 (A0A098MBI3), PWYN_01555 (A0A098MH53)
